# Pyruvate metabolism - Podospora anserina
KEGG pathway pan00620
Organism: Podospora anserina (Eukaryotes > Fungi > Ascomycetes > Sordariomycetes)
Genes are placed on KEGG's reference pathway by orthology. The organism may not use every step.
Class: Metabolism > Carbohydrate metabolism

Pyruvate oxidation, pyruvate => acetyl-CoA (module M00307, complete in this genome):
Step 1: Pyruvate + Thiamin diphosphate => 2-(alpha-Hydroxyethyl)thiamine diphosphate. Pyruvate + Thiamin diphosphate <=> 2-(alpha-Hydroxyethyl)thiamine diphosphate + CO2 (R00014, EC 1.2.4.1). Catalysed by pyruvate dehydrogenase E1 component subunit alpha: PODANSg5406; pyruvate dehydrogenase E1 component subunit beta: PODANSg4052.
Step 2: 2-(alpha-Hydroxyethyl)thiamine diphosphate + Enzyme N6-(lipoyl)lysine <=> [Dihydrolipoyllysine-residue acetyltransferase] S-acetyldihydrolipoyllysine + Thiamin diphosphate (R03270, EC 1.2.4.1). Catalysed by pyruvate dehydrogenase E1 component subunit alpha: PODANSg5406; pyruvate dehydrogenase E1 component subunit beta: PODANSg4052.
Step 3: [Dihydrolipoyllysine-residue acetyltransferase] S-acetyldihydrolipoyllysine <=> Acetyl-CoA + Enzyme N6-(dihydrolipoyl)lysine. Acetyl-CoA + Enzyme N6-(dihydrolipoyl)lysine <=> CoA + [Dihydrolipoyllysine-residue acetyltransferase] S-acetyldihydrolipoyllysine (R02569, EC 2.3.1.12). Catalysed by pyruvate dehydrogenase E2 component (dihydrolipoyllysine-residue acetyltransferase): PODANSg6031.
* Alternative to steps 1-3: Pyruvate => Acetyl-CoA. Pyruvate + CoA + NAD+ <=> Acetyl-CoA + CO2 + NADH + H+ (R00209, EC 1.2.1.104). Catalysed by pyruvate dehydrogenase E1 component subunit alpha: PODANSg5406; pyruvate dehydrogenase E1 component subunit beta: PODANSg4052; dihydrolipoyl dehydrogenase: PODANSg9262; pyruvate dehydrogenase E2 component (dihydrolipoyllysine-residue acetyltransferase): PODANSg6031.
Step 4: Enzyme N6-(dihydrolipoyl)lysine <=> Enzyme N6-(lipoyl)lysine. Enzyme N6-(dihydrolipoyl)lysine + NAD+ <=> Enzyme N6-(lipoyl)lysine + NADH + H+ (R07618, EC 1.8.1.4). Catalysed by dihydrolipoyl dehydrogenase: PODANSg9262.

Further reactions:
* (S)-Malate <=> Pyruvate + CO2. (S)-Malate + NADP+ <=> Pyruvate + CO2 + NADPH + H+ (R00216, EC 1.1.1.40). Catalysed by malate dehydrogenase (oxaloacetate-decarboxylating)(NADP+): PODANSg8969.
* Acetyl phosphate <=> Acetate. ATP + Acetate <=> ADP + Acetyl phosphate (R00315, EC 2.7.2.1). Catalysed by acetate kinase: PODANSg2105.
* Oxaloacetate <=> (S)-Malate. (S)-Malate + NAD+ <=> Oxaloacetate + NADH + H+ (R00342, EC 1.1.1.37). Catalysed by malate dehydrogenase: PODANSg5466, PODANSg6062.
* Pyruvate <=> Phosphoenolpyruvate. ATP + Pyruvate + H2O <=> AMP + Phosphoenolpyruvate + Orthophosphate (R00199, EC 2.7.9.2). Catalysed by pyruvate, water dikinase: PODANSg867.
* Phosphoenolpyruvate => Pyruvate. ATP + Pyruvate <=> ADP + Phosphoenolpyruvate (R00200, EC 2.7.1.40). Catalysed by pyruvate kinase: PODANSg1964.
* Acetyl phosphate => Acetate. Acetyl phosphate + H2O <=> Acetate + Orthophosphate (R00317, EC 3.6.1.7). Catalysed by acylphosphatase: PODANSg2075.
* Acetyl-CoA => Acetate. Acetyl-CoA + H2O <=> CoA + Acetate (R00227, EC 3.1.2.1). Catalysed by acetyl-CoA hydrolase: PODANSg552.
* Acetate <=> Acetyl adenylate. ATP + Acetate <=> Diphosphate + Acetyl adenylate (R00316, EC 6.2.1.1). Catalysed by acetyl-CoA synthetase: PODANSg6577.
* Acetyl adenylate <=> Acetyl-CoA. Acetyl adenylate + CoA <=> AMP + Acetyl-CoA (R00236, EC 6.2.1.1). Catalysed by acetyl-CoA synthetase: PODANSg6577.
* Acetyl-CoA => Acetoacetyl-CoA. 2 Acetyl-CoA <=> CoA + Acetoacetyl-CoA (R00238, EC 2.3.1.9). Catalysed by acetyl-CoA C-acetyltransferase: PODANSg7384, PODANSg5593.
* Acetyl-CoA => (R)-2-Hydroxybutane-1,2,4-tricarboxylate. Acetyl-CoA + H2O + 2-Oxoglutarate <=> (R)-2-Hydroxybutane-1,2,4-tricarboxylate + CoA (R00271, EC 2.3.3.14). Catalysed by homocitrate synthase: PODANSg2772.
* Acetyl-CoA => (S)-Malate. (S)-Malate + CoA <=> Acetyl-CoA + H2O + Glyoxylate (R00472, EC 2.3.3.9). Catalysed by malate synthase: PODANSg4427.
* (S)-Malate <=> Pyruvate. (S)-Malate + NAD+ <=> Pyruvate + CO2 + NADH + H+ (R00214, EC 1.1.1.38). Catalysed by malate dehydrogenase (oxaloacetate-decarboxylating): PODANSg09257.
* Pyruvate => Oxaloacetate. ATP + Pyruvate + HCO3- <=> ADP + Orthophosphate + Oxaloacetate (R00344, EC 6.4.1.1). Catalysed by pyruvate carboxylase: PODANSg10109.
* Acetyl-CoA => Malonyl-CoA. ATP + Acetyl-CoA + HCO3- <=> ADP + Orthophosphate + Malonyl-CoA (R00742, EC 6.4.1.2). Catalysed by acetyl-CoA carboxylase / biotin carboxylase 1: PODANSg4668.
* Acetyl-CoA => alpha-Isopropylmalate. alpha-Isopropylmalate + CoA <=> Acetyl-CoA + 3-Methyl-2-oxobutanoic acid + H2O (R01213, EC 2.3.3.13). Catalysed by 2-isopropylmalate synthase: PODANSg4462.
* (R)-Lactate => Pyruvate. (R)-Lactate + 2 Ferricytochrome c <=> Pyruvate + 2 Ferrocytochrome c + 2 H+ (R00197, EC 1.1.2.4). Catalysed by D-lactate dehydrogenase (cytochrome): PODANSg09419, PODANSg1041, PODANSg4488.
* Pyruvate => (R)-Lactate. Pyruvate + (R)-2-Hydroxyglutarate <=> (R)-Lactate + 2-Oxoglutarate (R11593, EC 1.1.99.40). Catalysed by (R)-2-hydroxyglutarate---pyruvate transhydrogenase: PODANSg5397.
* Oxaloacetate <=> Phosphoenolpyruvate. ATP + Oxaloacetate <=> ADP + Phosphoenolpyruvate + CO2 (R00341, EC 4.1.1.49). Catalysed by phosphoenolpyruvate carboxykinase (ATP): PODANSg2883.
* Phosphoenolpyruvate => Pyruvate. Nucleoside triphosphate + Pyruvate <=> NDP + Phosphoenolpyruvate (R02320, EC 2.7.1.40). Catalysed by pyruvate kinase: PODANSg1964.
* (S)-Malate <=> Fumarate. (S)-Malate <=> Fumarate + H2O (R01082, EC 4.2.1.2). Catalysed by fumarate hydratase, class II: PODANSg4428.
* (S)-Lactate => Pyruvate. (S)-Lactate + 2 Ferricytochrome c <=> Pyruvate + 2 Ferrocytochrome c + 2 H+ (R00196, EC 1.1.2.3). Catalysed by L-lactate dehydrogenase (cytochrome): PODANSg7116, PODANSg8129.
* (S)-Lactate => Acetate. (S)-Lactate + Oxygen <=> Acetate + CO2 + H2O (R00319, EC 1.13.12.4). Catalysed by lactate 2-monooxygenase: PODANSg5965.
* (S)-Lactate <=> Pyruvate. (S)-Lactate + NAD+ <=> Pyruvate + NADH + H+ (R00703, EC 1.1.1.27). Catalysed by L-lactate dehydrogenase: PODANSg866, PODANSg09793.
* Ethanol <=> Acetaldehyde. Ethanol + NADP+ <=> Acetaldehyde + NADPH + H+ (R00746, EC 1.1.1.2). Catalysed by alcohol dehydrogenase (NADP+): PODANSg4584, PODANSg2904, PODANSg515.
* Acetaldehyde <=> Acetate. Acetaldehyde + NAD+ + H2O <=> Acetate + NADH + H+ (R00710, EC 1.2.1.3). Catalysed by aldehyde dehydrogenase (NAD+): PODANSg7034, PODANSg3433, PODANSg4863.
* Ethanol <=> Acetaldehyde. Ethanol + NAD+ <=> Acetaldehyde + NADH + H+ (R00754, EC 1.1.1.1). Catalysed by S-(hydroxymethyl)glutathione dehydrogenase / alcohol dehydrogenase: PODANSg8007; alcohol dehydrogenase, propanol-preferring: PODANSg3584, PODANSg6586.
* (R)-S-Lactoylglutathione => (R)-Lactate. (R)-S-Lactoylglutathione + H2O <=> Glutathione + (R)-Lactate (R01736, EC 3.1.2.6). Catalysed by hydroxyacylglutathione hydrolase: PODANSg8146.
* (R)-S-Lactoylglutathione <=> Methylglyoxal. (R)-S-Lactoylglutathione <=> Glutathione + Methylglyoxal (R02530, EC 4.4.1.5). Catalysed by lactoylglutathione lyase: PODANSg2908.

Modules complete in this genome:
* Pyruvate oxidation, pyruvate => acetyl-CoA (M00307)
